Organism: Selaginella moellendorffii
Source: MapMan bin assignment (PLAZA 5.0)

Component (1):
SMO356G0021

MapMan bin: Photosynthesis > photophosphorylation > cyclic electron flow > PGR5-PGRL1 complex
Identifier: 1.1.6.1
Parent bin: Photosynthesis > photophosphorylation > cyclic electron flow
Child terms with annotated genes: Photosynthesis > photophosphorylation > cyclic electron flow > PGR5-PGRL1 complex > component PGRL1 (1)
